S-adenosyl-L-methionine biosynthesis in Penicillium arizonense

Class: Amino-acid biosynthesis. Proteins placed by automatic annotation (unreviewed entries).

Sub-pathway: S-adenosyl-L-methionine from L-methionine
Step 1 of 1: methionine adenosyltransferase (EC 2.5.1.6). Genes: PENARI_c003G01224 (A0A1F5LTM2)
  L-methionine + ATP + H2O = S-adenosyl-L-methionine + phosphate + diphosphate [RHEA:21080]

Not placed at a step:
Other members. Genes: PENARI_c002G12560 (A0A1F5LWN4)
